EMBL GEMs Ornatilinea apprima P3M 1: Exchange and demand reactions
Organism: Ornatilinea apprima P3M 1
128 reactions.

Boundary reactions, extracellular space, both ways: D-Glucose; H2O; 2-Dehydro-D-gluconate; H+; 2 Hydroxymethyl phenol; 2-Phosphoglycolate; L-Leucine; 3'-AMP; 3'-GMP; 4-Aminobenzoate; L-Alanine; Chloride; 5-Dehydro-D-gluconate; 5-Methylthio-D-ribose; Dextrin; L-Arabinose; Alpha-L-Arabinan (3 subunits); Acetoacetate; Acetaldehyde; Choline; Phosphate; Riboflavin; Ammonium; D-Alanyl-D-alanine; L-Cysteine; D-Alanine; L-Glutamine; L-Threonine; L-Arginine; Cys-Gly; N-Acetyl-D-glucosamine(anhydrous)N-Acetylmuramic acid; D Arabinose; Fe3+; Arbutin; L-Lysine; Ornithine; Potassium; L-Proline; Cellobiose; Methanol; Alpha Methyl D glucoside; Beta Methylglucoside; R R 2 3 Butanediol; Butanol; Butyrate (n-C4:0); Benzoate; Calcium; N,N'-diacetylchitobiose; Magnesium; Mn2+; Co2+; Zinc; Formate; CO2; Coenzyme A; Core oligosaccharide lipid A; Cu2+; O2; L-Cystathionine; L-Glutamate; Dodecanoate (n-C12:0); Dihydroxyacetone; D-Lactate; Dimethyl sulfide; Dimethyl sulfoxide; Deoxyribose; D-Galacturonate; Hexadecanoate (n-C16:0); Tetradecanoate (n-C14:0); Fe2+; Enterochelin; Fe-enterobactin; D-Fructose; D-Fructuronate; D-Glucose 1-phosphate; Alpha-D-Galactose 1-phosphate; D-Galactose; L-Galactonate; Galactitol; D Gluconate; Beta-1,3/1,4-glucan (Barley, n=6, Glc beta1->3,4 Glc); Beta-1,3/1,4-glucan (Barley, n=4, Glc beta1->3,4 Glc); Glycerol 3-phosphate; Glycine betaine; Glycerol; Hydrogen sulfide; 4-Hydroxyphenylacetate; Hydroquinone; Indole 3 acetaldehyde; L-Isoleucine; Indole; Myo-Inositol; Lactose; L-Lactate; Laminaribiose; Laminarin (n=30 repeat units, beta -1,3 glc); Maltoheptaose; D-Mannose 1-phosphate; D-Mannose 6-phosphate; D-Mannitol; Molybdate; Undecaprenyl-diphospho-N-acetylmuramoyl-(N-acetylglucosamine)-L-ala-D-glu-meso-2,6-diaminopimeloyl-D-ala-D-ala; Undecaprenyl diphosphate; Nicotinamide; Undecaprenyl diphosphate galactose-rhamnose-mannose-abequose-acetyl; Phenylacetic acid; (R)-Pantothenate; Phenylpropanoate; Putrescine; Sulfate; Urate; L-Tryptophan; L-Valine; Raffinose; Spermidine; D-Ribose; Salicin; D-Sorbitol; Shikimate; Sucrose; Thiamin; Trehalose; Undecaprenyl phosphate; Uracil; Xylotriose; D-Xylose; Xylobiose.
Boundary reactions, cytosol, leaves the system: Bis-molybdopterin guanine dinucleotide.